Gut microbiome atlas model msp_1487: Nitrogen metabolism
Organism: unclassified Clostridiales 2 (metagenomic species pangenome msp_1487)
3 reactions.
The model file names no subsystems; reactions are grouped by the subsystem or pathway that their identifiers have in BiGG, VMH, KEGG or MetaCyc, so a group may be only a fragment of its pathway.

reaction | equation | compartment | EC | gene rule | PMID
rxn06874: reduced ferredoxin:dinitrogen oxidoreductase (ATP-hydrolysing) | 16 H2O + 16 ATP + N2 + 8 Reducedferredoxin ⇌ 16 ADP + 16 Phosphate + 2 NH3 + 6 H+ + 8 Oxidizedferredoxin + H2 | cytosol | 1.18.6.1 | - | -
rxn00567: Ferrocytochrome-c:oxygen oxidoreductase | 2 H+ + Nitrite + Cytochrome c2+ → H2O + Cytochrome c3+ + NO | cytosol | 1.7.2.1 | - | -
rxn03978: ammonia:ferricytochrome-c oxidoreductase | 2 H2O + NH3 + 6 Cytochrome c3+ → 8 H+ + Nitrite + 6 Cytochrome c2+ | cytosol | 1.7.2.2 | - | -